Bacterial secretion system - Tenacibaculum polynesiense
KEGG pathway tpoy03070
Organism: Tenacibaculum polynesiense (Prokaryotes > Bacteria > Bacteroidota > Tenacibaculum)
The steps and any description are KEGG's general ones. This genome's genes are matched to them by orthology.
Only part of this genome's gene assignments is listed here.
Class: Environmental Information Processing > Membrane transport

Genes
* secG (T19A14A_3210): preprotein translocase subunit SecG [K03075]
* secY (T19A14A_1075): preprotein translocase subunit SecY [K03076]
* ffh (T19A14A_1831): signal recognition particle subunit SRP54 [K03106; EC 3.6.5.4]
* ftsY (T19A14A_1108): fused signal recognition particle receptor [K03110]
* tatA (T19A14A_0091): sec-independent protein translocase protein TatA [K03116]
* tatA (T19A14A_0454): sec-independent protein translocase protein TatA [K03116]
* tatC (T19A14A_2133): sec-independent protein translocase protein TatC [K03118]
* yidC (T19A14A_2562): YidC/Oxa1 family membrane protein insertase [K03217]
* secD-secF (T19A14A_0588): SecD/SecF fusion protein [K12257]
* T19A14A_0313: Outer membrane protein [K12340]
